Organism: Aquilegia coerulea
Source: AcoeruleaCyc enzyme list, placed on PMN pathways by enzyme name (computationally predicted pathway/genome database)

Steps:
1. formate + CTP + H+ => dCTP + CO2 + H2O (EC 1.1.98.6)
   no enzyme is linked to this step in the database
2. H+ + H2O + dCTP => ammonium + dUTP (EC 3.5.4.13)
   no enzyme is linked to this step in the database
3. formate + UTP + H+ => dUTP + CO2 + H2O (EC 1.1.98.6)
   no enzyme is linked to this step in the database
4. dUTP + H2O => H+ + dUMP + diphosphate (EC 3.6.1.23, 3.6.1.9)
   enzyme: dUTP diphosphatase, encoded by Aqcoe5G194500, Aqcoe2G204900, Aqcoe2G204800, Aqcoe7G403600
   follows step 2
5. a 5,10-methylenetetrahydrofolate + dUMP => dTMP + a 7,8-dihydrofolate (EC 2.1.1.45)
   enzyme: thymidylate synthase, encoded by Aqcoe5G174600, Aqcoe6G126900
6. ATP + dTMP => ADP + dTDP (EC 2.7.4.12, 2.7.4.13, 2.7.4.9)
   enzyme: dTMP kinase, encoded by Aqcoe2G261200, Aqcoe3G271700, Aqcoe7G348900
7. ATP + dTDP => ADP + dTTP (EC 2.7.4.6)
   no enzyme is linked to this step in the database

Genes (9): Aqcoe5G194500, Aqcoe2G204900, Aqcoe2G204800, Aqcoe7G403600, Aqcoe5G174600, Aqcoe6G126900, Aqcoe2G261200, Aqcoe3G271700, Aqcoe7G348900

The pathway described above is: pyrimidine deoxyribonucleotides de novo biosynthesis II

Identifier: PWY-7187
Pathway class: Pyrimidine Deoxyribonucleotide De Novo Biosynthesis
Part of: superpathway of pyrimidine deoxyribonucleotides de novo biosynthesis (E. coli)
Linked pathways: dCTP -> pyrimidine deoxyribonucleotides de novo biosynthesis I
Evidence in the reference record: experimental
